Folate biosynthesis - Collimonas fungivorans
KEGG pathway cfu00790
Organism: Collimonas fungivorans (Prokaryotes > Bacteria > Betaproteobacteria > Collimonas)
The steps and any description are KEGG's general ones. This genome's genes are matched to them by orthology.
Class: Metabolism > Metabolism of cofactors and vitamins

[Tetrahydrofolate biosynthesis, GTP => THF (module M00126, complete in this genome)]
1. GTP => Formamidopyrimidine nucleoside triphosphate. GTP + H2O <=> Formamidopyrimidine nucleoside triphosphate (R00428, EC 3.5.4.16). Catalysed by GTP cyclohydrolase IA: folE (CFU_3208); GTP cyclohydrolase IB: CFU_0735.
2. Formamidopyrimidine nucleoside triphosphate => 2,5-Diaminopyrimidine nucleoside triphosphate. Formamidopyrimidine nucleoside triphosphate + H2O <=> 2,5-Diaminopyrimidine nucleoside triphosphate + Formate (R05046, EC 3.5.4.16). Catalysed by GTP cyclohydrolase IA: folE; GTP cyclohydrolase IB: CFU_0735.
3. 2,5-Diaminopyrimidine nucleoside triphosphate <=> 2,5-Diamino-6-(5'-triphosphoryl-3',4'-trihydroxy-2'-oxopentyl)-amino-4-oxopyrimidine (R05048, EC 3.5.4.16). Catalysed by GTP cyclohydrolase IA: folE; GTP cyclohydrolase IB: CFU_0735.
4. 2,5-Diamino-6-(5'-triphosphoryl-3',4'-trihydroxy-2'-oxopentyl)-amino-4-oxopyrimidine => 7,8-Dihydroneopterin 3'-triphosphate. 7,8-Dihydroneopterin 3'-triphosphate + H2O <=> 2,5-Diamino-6-(5'-triphosphoryl-3',4'-trihydroxy-2'-oxopentyl)-amino-4-oxopyrimidine (R04639, EC 3.5.4.16). Catalysed by GTP cyclohydrolase IA: folE; GTP cyclohydrolase IB: CFU_0735.
5. 7,8-Dihydroneopterin 3'-triphosphate => Dihydroneopterin phosphate. 7,8-Dihydroneopterin 3'-triphosphate + H2O <=> Dihydroneopterin phosphate + Diphosphate (R04638, EC 3.6.1.67). Catalysed by dihydroneopterin triphosphate diphosphatase: ntpA (CFU_0654).
6. Dihydroneopterin phosphate => 7,8-Dihydroneopterin. Reaction R04621. No gene is listed for this step.
* Alternative to steps 5-6: 7,8-Dihydroneopterin 3'-triphosphate => 7,8-Dihydroneopterin. 7,8-Dihydroneopterin 3'-triphosphate + 3 H2O <=> 7,8-Dihydroneopterin + 3 Orthophosphate (R04620, EC 3.1.3.1). Catalysed by alkaline phosphatase: CFU_3890, CFU_3891; alkaline phosphatase D: phoD (CFU_4068), CFU_3648.
7. 7,8-Dihydroneopterin => 6-(Hydroxymethyl)-7,8-dihydropterin. 7,8-Dihydroneopterin <=> Glycolaldehyde + 6-(Hydroxymethyl)-7,8-dihydropterin (R03504, EC 4.1.2.25). Catalysed by 7,8-dihydroneopterin aldolase/epimerase/oxygenase: folB2 (CFU_3078), folB (CFU_0378).
8. 6-(Hydroxymethyl)-7,8-dihydropterin => 6-Hydroxymethyl-7,8-dihydropterin diphosphate. ATP + 6-(Hydroxymethyl)-7,8-dihydropterin <=> AMP + 6-Hydroxymethyl-7,8-dihydropterin diphosphate (R03503, EC 2.7.6.3). Catalysed by 2-amino-4-hydroxy-6-hydroxymethyldihydropteridine diphosphokinase: folK (CFU_3838).
9. From the product of step 7: 6-(Hydroxymethyl)-7,8-dihydropterin => Dihydropteroate. 6-(Hydroxymethyl)-7,8-dihydropterin + 4-Aminobenzoate <=> Dihydropteroate + H2O (R03066, EC 2.5.1.15). Catalysed by dihydropteroate synthase: folP (CFU_2496).
10. From the product of step 8: 6-Hydroxymethyl-7,8-dihydropterin diphosphate => Dihydropteroate. 6-Hydroxymethyl-7,8-dihydropterin diphosphate + 4-Aminobenzoate <=> Diphosphate + Dihydropteroate (R03067, EC 2.5.1.15). Catalysed by dihydropteroate synthase: folP.
11. Dihydropteroate => Dihydrofolate. ATP + Dihydropteroate + L-Glutamate <=> ADP + Orthophosphate + Dihydrofolate (R02237, EC 6.3.2.12, 6.3.2.17). Catalysed by dihydrofolate synthase / folylpolyglutamate synthase: folC (CFU_1876).
12. Dihydrofolate <=> Tetrahydrofolate. Tetrahydrofolate + NAD+ <=> Dihydrofolate + NADH + H+ (R00936, EC 1.5.1.3). Catalysed by dihydrofolate reductase: folA (CFU_1428). Alternatively: Tetrahydrofolate + NADP+ <=> Dihydrofolate + NADPH + H+ (R00939, EC 1.5.1.3). Catalysed by dihydrofolate reductase: folA.

[PreQ1 biosynthesis, GTP => 7-Aminomethyl-7-deazaguanine (module M00988, complete in this genome)]
1. GTP => Formamidopyrimidine nucleoside triphosphate. Reaction R00428 (folE, CFU_0735), as in step 1 of module M00126.
2. Formamidopyrimidine nucleoside triphosphate => 2,5-Diaminopyrimidine nucleoside triphosphate. Reaction R05046 (folE, CFU_0735), as in step 2 of module M00126.
3. 2,5-Diaminopyrimidine nucleoside triphosphate => 2,5-Diamino-6-(5'-triphosphoryl-3',4'-trihydroxy-2'-oxopentyl)-amino-4-oxopyrimidine. Reaction R05048 (folE, CFU_0735), as in step 3 of module M00126.
4. 2,5-Diamino-6-(5'-triphosphoryl-3',4'-trihydroxy-2'-oxopentyl)-amino-4-oxopyrimidine => 7,8-Dihydroneopterin 3'-triphosphate. Reaction R04639 (folE, CFU_0735), as in step 4 of module M00126.
5. 7,8-Dihydroneopterin 3'-triphosphate => 6-Carboxy-5,6,7,8-tetrahydropterin. 7,8-Dihydroneopterin 3'-triphosphate + H2O <=> 6-Carboxy-5,6,7,8-tetrahydropterin + Acetaldehyde + Triphosphate (R09959, EC 4.1.2.50). Catalysed by 6-pyruvoyltetrahydropterin/6-carboxytetrahydropterin synthase: queD (CFU_1374).
6. 6-Carboxy-5,6,7,8-tetrahydropterin => 7-Carboxy-7-carbaguanine. 6-Carboxy-5,6,7,8-tetrahydropterin <=> 7-Carboxy-7-carbaguanine + Ammonia (R10002, EC 4.3.99.3). Catalysed by 7-carboxy-7-deazaguanine synthase: queE (CFU_1373).
7. 7-Carboxy-7-carbaguanine => 7-Cyano-7-carbaguanine. 2 ATP + Ammonia + 7-Carboxy-7-carbaguanine <=> 2 AMP + 2 Diphosphate + 7-Cyano-7-carbaguanine (R09978, EC 6.3.4.20). Catalysed by 7-cyano-7-deazaguanine synthase: queC (CFU_4016).
8. 7-Cyano-7-carbaguanine => 7-Aminomethyl-7-carbaguanine. 7-Aminomethyl-7-carbaguanine + 2 NADP+ <=> 7-Cyano-7-carbaguanine + 2 NADPH + 2 H+ (R07605, EC 1.7.1.13). Catalysed by 7-cyano-7-deazaguanine reductase: queF (CFU_0623).

[Molybdenum cofactor biosynthesis, GTP => molybdenum cofactor (module M00880, partly present)]
1. GTP => (8S)-3',8-Cyclo-7,8-dihydroguanosine 5'-triphosphate. GTP + S-Adenosyl-L-methionine + Reduced acceptor <=> (8S)-3',8-Cyclo-7,8-dihydroguanosine 5'-triphosphate + 5'-Deoxyadenosine + L-Methionine + Acceptor (R09394, EC 4.1.99.22). Catalysed by GTP 3',8-cyclase: moaA (CFU_2895).
2. (8S)-3',8-Cyclo-7,8-dihydroguanosine 5'-triphosphate => Precursor Z. Reaction R11372. No gene is listed for this step.
3. Precursor Z => Molybdopterin. Precursor Z + 2 Thiocarboxy-[sulfur-carrier protein] <=> Molybdopterin + 2 Sulfur-carrier protein (R09395, EC 2.8.1.12). Catalysed by molybdopterin synthase catalytic subunit: moaE (CFU_2309).
4. Molybdopterin => Adenylated molybdopterin. ATP + Molybdopterin <=> Diphosphate + Adenylated molybdopterin (R09726, EC 2.7.7.75). Catalysed by molybdopterin adenylyltransferase: mog (CFU_2957).
5. Adenylated molybdopterin => Molybdoenzyme molybdenum cofactor. Adenylated molybdopterin + Molybdate <=> Molybdoenzyme molybdenum cofactor + AMP + H2O (R09735, EC 2.10.1.1). Catalysed by molybdopterin molybdotransferase: CFU_2311, CFU_2897.

[Further reactions]
* GTP => 2,5-Diamino-6-(5-phospho-D-ribosylamino)pyrimidin-4(3H)-one. GTP + 4 H2O <=> Formate + 2,5-Diamino-6-(5-phospho-D-ribosylamino)pyrimidin-4(3H)-one + 2 Orthophosphate (R00425, EC 3.5.4.25). Catalysed by GTP cyclohydrolase II: ribA (CFU_2258); 3,4-dihydroxy 2-butanone 4-phosphate synthase / GTP cyclohydrolase II: ribB (CFU_3435).
* 7,8-Dihydroneopterin 3'-triphosphate => 6-Pyruvoyltetrahydropterin. 7,8-Dihydroneopterin 3'-triphosphate <=> 6-Pyruvoyltetrahydropterin + Triphosphate (R04286, EC 4.2.3.12). Catalysed by 6-pyruvoyltetrahydropterin/6-carboxytetrahydropterin synthase: queD.
* 7,8-Dihydroneopterin => 7,8-Dihydroxanthopterin. 7,8-Dihydroneopterin + Oxygen <=> 7,8-Dihydroxanthopterin + Formate + Glycolaldehyde (R11037, EC 1.13.11.81). Catalysed by 7,8-dihydroneopterin aldolase/epimerase/oxygenase: folB2, folB.
* 7,8-Dihydroneopterin <=> 7,8-Dihydromonapterin (R11073, EC 5.1.99.8). Catalysed by 7,8-dihydroneopterin aldolase/epimerase/oxygenase: folB2, folB.
* Dihydrofolate <=> Folate. Dihydrofolate + NAD+ <=> Folate + NADH + H+ (R02235, EC 1.5.1.3). Catalysed by dihydrofolate reductase: folA.
* Folate => Tetrahydrofolate. Tetrahydrofolate + 2 NAD+ <=> Folate + 2 NADH + 2 H+ (R00937, EC 1.5.1.3). Catalysed by dihydrofolate reductase: folA.
* Tetrahydrofolate <=> THF-L-glutamate. ATP + Tetrahydrofolate + L-Glutamate <=> ADP + Orthophosphate + THF-L-glutamate (R00942, EC 6.3.2.17). Catalysed by dihydrofolate synthase / folylpolyglutamate synthase: folC.
* Folate => Tetrahydrofolate. Tetrahydrofolate + 2 NADP+ <=> Folate + 2 NADPH + 2 H+ (R00940, EC 1.5.1.3). Catalysed by dihydrofolate reductase: folA.
* Dihydrofolate <=> Folate. Dihydrofolate + NADP+ <=> Folate + NADPH + H+ (R02236, EC 1.5.1.3). Catalysed by dihydrofolate reductase: folA.
* Tetrahydrobiopterin => 4a-Hydroxytetrahydrobiopterin. L-Phenylalanine + Tetrahydrobiopterin + Oxygen <=> L-Tyrosine + 4a-Hydroxytetrahydrobiopterin (R07211, EC 1.14.16.1). Catalysed by phenylalanine-4-hydroxylase: pah (CFU_4019).
* 4a-Hydroxytetrahydrobiopterin => Dihydrobiopterin. 4a-Hydroxytetrahydrobiopterin <=> Dihydrobiopterin + H2O (R04734, EC 4.2.1.96). Catalysed by 4a-hydroxytetrahydrobiopterin dehydratase: CFU_2828.
* 7,8-Dihydrobiopterin => Tetrahydrobiopterin. Tetrahydrobiopterin + NADP+ <=> 7,8-Dihydrobiopterin + NADPH + H+ (R11765, EC 1.5.1.3). Catalysed by dihydrofolate reductase: folA.
* Molybdoenzyme molybdenum cofactor => Guanylyl molybdenum cofactor. Molybdoenzyme molybdenum cofactor + GTP <=> Guanylyl molybdenum cofactor + Diphosphate (R11581, EC 2.7.7.77). Catalysed by molybdenum cofactor guanylyltransferase: CFU_2896.
* Molybdoenzyme molybdenum cofactor => Cytidylyl molybdenum cofactor. Molybdoenzyme molybdenum cofactor + CTP <=> Cytidylyl molybdenum cofactor + Diphosphate (R11582, EC 2.7.7.76). Catalysed by molybdenum cofactor cytidylyltransferase: CFU_3904.
* Chorismate => 4-Amino-4-deoxychorismate. Chorismate + L-Glutamine <=> 4-Amino-4-deoxychorismate + L-Glutamate (R01716, EC 2.6.1.85). Catalysed by para-aminobenzoate synthetase / 4-amino-4-deoxychorismate lyase: pabB (CFU_1180).
* 4-Amino-4-deoxychorismate => 4-Aminobenzoate. 4-Amino-4-deoxychorismate <=> 4-Aminobenzoate + Pyruvate (R05553, EC 4.1.3.38). Catalysed by para-aminobenzoate synthetase / 4-amino-4-deoxychorismate lyase: pabB.
* THF-polyglutamate <=> THF-polyglutamate. ATP + THF-polyglutamate(n) + L-Glutamate <=> ADP + Orthophosphate + THF-polyglutamate(n+1) (R04241, EC 6.3.2.17). Catalysed by dihydrofolate synthase / folylpolyglutamate synthase: folC.

[Modules complete in this genome]
* Tetrahydrofolate biosynthesis, GTP => THF (M00126)
* PreQ1 biosynthesis, GTP => 7-Aminomethyl-7-deazaguanine (M00988)
